Phospholipid metabolism in Hirschia baltica ATCC 49814

Class: Lipid metabolism. Proteins placed by automatic annotation (unreviewed entries).

Member: acyl phosphate:glycerol-3-phosphate acyltransferase (EC 2.3.1.275). Genes: plsY (Hbal_1986, C6XL71)
  an acyl phosphate + sn-glycerol 3-phosphate = a 1-acyl-sn-glycero-3-phosphate + phosphate [RHEA:34075]
Member: phosphate acyltransferase (EC 2.3.1.274). Genes: plsX (Hbal_1384, C6XIY0)
  a fatty acyl-[ACP] + phosphate = an acyl phosphate + holo-[ACP] [RHEA:42292]
